L-isoleucine biosynthesis in Litoreibacter arenae DSM 19593

Class: Amino-acid biosynthesis. Proteins placed by automatic annotation (unreviewed entries).

Sub-pathway: 2-oxobutanoate from L-threonine
Step 1 of 1: threonine ammonia-lyase (EC 4.3.1.19). Genes: ilvA (thalar_03188, S9RHA0)
  L-threonine = 2-oxobutanoate + NH4(+) [RHEA:22108]

Sub-pathway: 2-oxobutanoate from pyruvate
Step 1 of 3: (R)-citramalate synthase (EC 2.3.3.21). Genes: thalar_01758 (S9QGE6)
  pyruvate + acetyl-CoA + H2O = (3R)-citramalate + CoA + H(+) [RHEA:19045]

Sub-pathway: L-isoleucine from 2-oxobutanoate
Step 1 of 4: acetolactate synthase (EC 2.2.1.6). Genes: thalar_01794 (S9QHC1), thalar_01790 (S9RYC2)
  2 pyruvate + H(+) = (2S)-2-acetolactate + CO2 [RHEA:25249]
Step 2 of 4: ketol-acid reductoisomerase (NADP(+)) (EC 1.1.1.86); ketol-acid reductoisomerase [NAD(P)(+)] (EC 1.1.1.383). Genes: ilvC (thalar_01415, S9S1J8)
  (2R)-2,3-dihydroxy-3-methylbutanoate + NADP(+) = (2S)-2-acetolactate + NADPH + H(+) [RHEA:22068]
  (2R,3R)-2,3-dihydroxy-3-methylpentanoate + NADP(+) = (S)-2-ethyl-2-hydroxy-3-oxobutanoate + NADPH + H(+) [RHEA:13493]
Step 3 of 4: dihydroxy-acid dehydratase (EC 4.2.1.9). Genes: ilvD (thalar_03402, S9QCL8)
  (2R)-2,3-dihydroxy-3-methylbutanoate = 3-methyl-2-oxobutanoate + H2O [RHEA:24809]
  (2R,3R)-2,3-dihydroxy-3-methylpentanoate = (S)-3-methyl-2-oxopentanoate + H2O [RHEA:27694]
Step 4 of 4: branched-chain-amino-acid transaminase (EC 2.6.1.42). Genes: ilvE (thalar_03206, S9QD12)
  L-isoleucine + 2-oxoglutarate = (S)-3-methyl-2-oxopentanoate + L-glutamate [RHEA:24801]
  L-leucine + 2-oxoglutarate = 4-methyl-2-oxopentanoate + L-glutamate [RHEA:18321]
  L-valine + 2-oxoglutarate = 3-methyl-2-oxobutanoate + L-glutamate [RHEA:24813]
